Organism: Methylacidimicrobium cyclopophantes. Proteins placed by automatic annotation (unreviewed entries).

Sub-pathway: L-valine from pyruvate
Step 1 of 4: acetolactate synthase (EC 2.2.1.6). Genes: E2.2.1.6S/ilvH/ilvN (MAMC_00069, A0A5E6M7Z1), E2.2.1.6L/ilvB/ilvG/ilvI (MAMC_00570, A0A5E6M862)
  2 pyruvate + H(+) = (2S)-2-acetolactate + CO2 [RHEA:25249]
Step 2 of 4: ketol-acid reductoisomerase (NADP(+)) (EC 1.1.1.86); ketol-acid reductoisomerase [NAD(P)(+)] (EC 1.1.1.383). Genes: ilvC (MAMC_00068, A0A5E6M527)
  (2R)-2,3-dihydroxy-3-methylbutanoate + NADP(+) = (2S)-2-acetolactate + NADPH + H(+) [RHEA:22068]
  (2R,3R)-2,3-dihydroxy-3-methylpentanoate + NADP(+) = (S)-2-ethyl-2-hydroxy-3-oxobutanoate + NADPH + H(+) [RHEA:13493]
Step 3 of 4: dihydroxy-acid dehydratase (EC 4.2.1.9). Genes: ilvD (MAMC_01200, A0A5E6MCN4)
  (2R,3R)-2,3-dihydroxy-3-methylpentanoate = (S)-3-methyl-2-oxopentanoate + H2O [RHEA:27694]
  (2R)-2,3-dihydroxy-3-methylbutanoate = 3-methyl-2-oxobutanoate + H2O [RHEA:24809]
Step 4 of 4: branched-chain-amino-acid transaminase (EC 2.6.1.42). Genes: E2.6.1.42/ilvE (MAMC_00374, A0A5E6M745)
  L-isoleucine + 2-oxoglutarate = (S)-3-methyl-2-oxopentanoate + L-glutamate [RHEA:24801]
  L-valine + 2-oxoglutarate = 3-methyl-2-oxobutanoate + L-glutamate [RHEA:24813]
  L-leucine + 2-oxoglutarate = 4-methyl-2-oxopentanoate + L-glutamate [RHEA:18321]

Pathway: L-valine biosynthesis (amino-acid biosynthesis) in Methylacidimicrobium cyclopophantes.
